D-gluconate degradation in Hippocampus comes

Class: Carbohydrate acid metabolism. Proteins placed by automatic annotation (unreviewed entries).

Member: gluconokinase (EC 2.7.1.12). Genes: ENSHCOG00000011023.1 (A0A3Q2YVD2)
  D-gluconate + ATP = 6-phospho-D-gluconate + ADP + H(+) [RHEA:19433]
